# RNA polymerase - Streptomyces laurentii
KEGG pathway slau03020
Organism: Streptomyces laurentii (Prokaryotes > Bacteria > Actinomycetota > Streptomyces)
Genes are placed on KEGG's reference pathway by orthology. The organism may not use every step.
Class: Genetic Information Processing > Transcription

[Genes]
- SLA_4585: RNA polymerase alpha subunit [K03040; EC 2.7.7.6]
- SLA_4521: DNA-directed RNA polymerase subunit beta [K03043; EC 2.7.7.6]
- SLA_4522: DNA-directed RNA polymerase subunit beta' [K03046; EC 2.7.7.6]
- SLA_0975: DNA-directed RNA polymerase subunit omega [K03060; EC 2.7.7.6]
